One subsystem of EMBL GEMs Streptomyces griseofuscus NRRL B 5429, a genome-scale metabolic model of Streptomyces griseofuscus NRRL B 5429: 7 reactions and 5 genes.
The model file names no subsystems; reactions are grouped by the subsystem or pathway that their identifiers have in BiGG, VMH, KEGG or MetaCyc, so a group may be only a fragment of its pathway.

1. Benzyl alcohol dehydrogenase, EC 1.1.1.90
   NAD+ + Benzyl alcohol <=> H+ + NADH + Benzaldehyde  (cytosol)
   Genes: HEP81_RS37115 [WP_037661185_1]

2. Benzaldehyde dehydrogenase, EC 1.2.1.29
   H2O + NAD+ + Benzaldehyde => 2 H+ + NADH + Benzoate  (cytosol)
   Genes: HEP81_RS11745 [WP_037654478_1] or HEP81_RS08760 [WP_051850530_1]

3. Benzoate CoA ligase, EC 6.2.1.25
   ATP + CoA + 4 H+ + Benzoate => AMP + Diphosphate + Benzoyl-CoA  (cytosol)
   Genes: HEP81_RS10420 [WP_037654289_1]

4. Succinyl:benzoate CoA transferase
   4 H+ + Succinyl-CoA + Benzoate <=> Succinate + Benzoyl-CoA  (cytosol)
   Genes: WP_037654362.1

5. Succinyl:4-hydroxybenzoate CoA transferase
   4-Hydroxybenzoate + Succinyl-CoA <=> Succinate + 4 hydroxybenoyl CoA  (cytosol)
   Genes: WP_037654362.1

6. VNDH 2, EC 1.2.1.64
   H2O + NAD+ + 4-Hydroxybenzaldehyde => 4-Hydroxybenzoate + 2 H+ + NADH  (cytosol)
   Genes: HEP81_RS11745 [WP_037654478_1] or HEP81_RS08760 [WP_051850530_1]

7. 4-hydroxybenzoate--coenzyme A ligase, EC 6.2.1.27
   4-Hydroxybenzoate + ATP + CoA => AMP + Diphosphate + 4 hydroxybenoyl CoA  (cytosol)
   Genes: HEP81_RS10420 [WP_037654289_1]

Genes: HEP81_RS10420, HEP81_RS37115, HEP81_RS11745, HEP81_RS08760, WP_037654362.1

Subsystem: Aromatic Compound degradation